A KEGG organism pathway
Organism: Rhinolophus hipposideros (lesser horseshoe bat) (Eukaryotes > Animals > Mammals > Chiroptera)
Projected from a reference pathway through KEGG orthologs, so not all of it need apply to this organism.
Only part of this genome's gene assignments is listed here.

Reactions:
* D-Glucose => D-Glucose 6-phosphate. ATP + D-Glucose <=> ADP + D-Glucose 6-phosphate (R00299, EC 2.7.1.1). Catalysed by hexokinase: HK3 (308491813), HK2 (308506354), HK1 (308508350), HKDC1 (308508351).
* D-Glucose 6-phosphate => D-Glucose. D-Glucose 6-phosphate + H2O <=> D-Glucose + Orthophosphate (R00303, EC 3.1.3.9). Catalysed by glucose-6-phosphatase: G6PC3 (308488923), G6PC1 (308488958), G6PC2 (308498925).
* D-Glucose 1-phosphate => alpha-D-Glucose 1,6-bisphosphate. 3-Phospho-D-glyceroyl phosphate + D-Glucose 1-phosphate <=> 3-Phospho-D-glycerate + alpha-D-Glucose 1,6-bisphosphate (R01660, EC 2.7.1.106). Catalysed by glucose-1,6-bisphosphate synthase: PGM2L1 (308503064).
* Maltose => D-Glucose. Maltose + H2O <=> 2 D-Glucose (R00028, EC 3.2.1.20). Catalysed by neutral alpha-glucosidase C: GANC (308498024).
* Dextrin => D-Glucose. Dextrin + H2O <=> D-Glucose + Dextrin (R01791, EC 3.2.1.10). Catalysed by sucrase-isomaltase: SI (308509271).
* UDP-glucose => D-Glucose 1-phosphate. UDP-glucose + H2O <=> UMP + D-Glucose 1-phosphate (R00287, EC 3.6.1.9). Catalysed by ectonucleotide pyrophosphatase/phosphodiesterase family member 1/3: ENPP1 (308492784), ENPP3 (308496278).
* Sucrose => D-Glucose + D-Fructose. Sucrose + H2O <=> D-Fructose + D-Glucose (R00801, EC 3.2.1.10, 3.2.1.20, 3.2.1.48). Catalysed by sucrase-isomaltase: SI; neutral alpha-glucosidase C: GANC.
* D-Fructose => D-Fructose 6-phosphate. ATP + D-Fructose <=> ADP + D-Fructose 6-phosphate (R00760, EC 2.7.1.1). Catalysed by hexokinase: HK3, HK2, HK1, HKDC1.
* Isomaltose => D-Glucose. Isomaltose + H2O <=> alpha-D-Glucose + D-Glucose (R01718, EC 3.2.1.10). Catalysed by sucrase-isomaltase: SI.

The pathway described above: Starch and sucrose metabolism - Rhinolophus hipposideros (lesser horseshoe bat)
KEGG pathway rhii00500
Class: Metabolism > Carbohydrate metabolism
